# Prodigiosin biosynthesis - Paenibacillus lutimineralis
KEGG pathway plut00333
Organism: Paenibacillus lutimineralis (Prokaryotes > Bacteria > Bacilli > Paenibacillus)
Projected from a reference pathway through KEGG orthologs, so not all of it need apply to this organism.
Class: Metabolism > Biosynthesis of other secondary metabolites

Prodiginines are red-pigmented natural antibiotics that are produced as secondary metabolites and have received renewed attention because of potential clinical interests. In Serratia sp. or actinomycetes such as Streptomyces coelicolor, the tripyrrole molecules of prodigiosin and undecylprodigiosin are formed by the condensation of 4-methoxy-2,2'-bipyrrole-5-carbaldehyde and either 2-methyl-3-n-amyl-pyrrole or 2-undecylpyrrole. The Serratia pig gene cluster and the Streptomyces red gene cluster responsible for these biosynthesis pathways have been identified.

[Reactions]
L-Prolyl-[pcp] => Pyrrole-2-carbonyl-[pcp]. L-Prolyl-[pcp] + 2 Electron-transferring flavoprotein <=> Pyrrole-2-carbonyl-[pcp] + 2 Reduced electron-transferring flavoprotein (R06747, EC 1.3.8.14). Catalysed by L-prolyl-PCP dehydrogenase: EI981_06705.
Malonyl-CoA => Dodecanoyl-[acyl-carrier protein]. Malonyl-CoA + Acetyl-CoA <=> Dodecanoyl-[acyl-carrier protein] (R11671). Catalysed by 3-oxoacyl-[acyl-carrier protein] reductase: EI981_04140, EI981_13750, EI981_17475, fabG (EI981_18025), EI981_23250, EI981_23770, EI981_27190; [acyl-carrier-protein] S-malonyltransferase: fabD (EI981_18030), fabD (EI981_21755).

[Compounds on the reference map, across all species]
Malonyl-CoA; L-Proline; Dodecanoic acid; Dodecanoyl-[acyl-carrier protein]; Undecylprodigiosin; L-Prolyl-[pcp]; Pyrrole-2-carbonyl-[pcp]; trans-2-Octenal; (S)-3-Acetyloctanal; Prodigiosin; Pyrrolyl-2-carboxyl-S-[acyl-carrier protein]; 4-Hydroxy-2,2'-bipyrrole-5-methanol; 4-Hydroxy-2,2'-bipyrrole-5-carbaldehyde; 4-Methoxy-2,2'-bipyrrole-5-carbaldehyde; 2-Methyl-3-n-amyl-dihydropyrrole; 2-Methyl-3-n-amyl-pyrrole; 4-Keto-2-undecylpyrroline; 2-Undecylpyrrole

[Related pathways]
Arginine and proline metabolism; Pyruvate metabolism
